Preeclampsia/Eclampsia 5
Mus musculus, Rat Genome Database disease ontology annotations

Identifier: DOID:9008441
Synonyms: PEE5
Parent terms: is a pre-eclampsia
Evidence codes: ISO sequence orthology

Genes annotated directly (1):
- Corin (corin, serine peptidase): ISO from OMIM; ISO from ClinVar PMID:25741868
